Gluconeogenesis in Amycolatopsis alba DSM 44262

Class: Carbohydrate biosynthesis. Proteins placed by automatic annotation (unreviewed entries).

Member: phosphoenolpyruvate carboxykinase (GTP) (EC 4.1.1.32). Genes: pckG (CFP75_15175, A0A229RWH3)
  oxaloacetate + GTP = phosphoenolpyruvate + GDP + CO2 [RHEA:10388]
Member: fructose-bisphosphatase (EC 3.1.3.11). Genes: glpX (CFP75_33545, A0A229RDZ9)
  beta-D-fructose 1,6-bisphosphate + H2O = beta-D-fructose 6-phosphate + phosphate [RHEA:11064]
Member: pyruvate, water dikinase (EC 2.7.9.2). Genes: CFP75_31315 (A0A229RFK8), CFP75_16070 (A0A229RUS2)
  pyruvate + ATP + H2O = phosphoenolpyruvate + AMP + phosphate + 2 H(+) [RHEA:11364]
Member: triose-phosphate isomerase (EC 5.3.1.1). Genes: tpiA (CFP75_35775, A0A229RBX8)
  D-glyceraldehyde 3-phosphate = dihydroxyacetone phosphate [RHEA:18585]
